A KEGG organism pathway
Organism: Desulfitobacterium hafniense DCB-2 (Prokaryotes > Bacteria > Clostridia > Desulfitobacterium)
Projected from a reference pathway through KEGG orthologs, so not all of it need apply to this organism.

## Reaction sequence 1
1) D-Glucose 1-phosphate => dTDP-glucose. dTTP + D-Glucose 1-phosphate <=> Diphosphate + dTDP-glucose (R02328, EC 2.7.7.24). Catalysed by glucose-1-phosphate thymidylyltransferase: Dhaf_4472.
2) dTDP-glucose => dTDP-4-oxo-6-deoxy-D-glucose. dTDP-glucose <=> dTDP-4-oxo-6-deoxy-D-glucose + H2O (R06513, EC 4.2.1.46). Catalysed by dTDP-glucose 4,6-dehydratase: Dhaf_0893, Dhaf_4468.
3) dTDP-4-oxo-6-deoxy-D-glucose <=> dTDP-4-dehydro-beta-L-rhamnose (R06514, EC 5.1.3.13). Catalysed by dTDP-4-dehydrorhamnose 3,5-epimerase: Dhaf_4171, Dhaf_4471.
4) dTDP-4-dehydro-beta-L-rhamnose => dTDP-L-rhamnose. dTDP-L-rhamnose + NADP+ <=> dTDP-4-dehydro-beta-L-rhamnose + NADPH + H+ (R02777, EC 1.1.1.133). Catalysed by dTDP-4-dehydrorhamnose reductase: Dhaf_4467.

## Further reactions
UDP-glucose => UDP-glucuronate. UDP-glucose + H2O + 2 NAD+ <=> UDP-glucuronate + 2 NADH + 2 H+ (R00286, EC 1.1.1.22). Catalysed by UDPglucose 6-dehydrogenase: Dhaf_3605.
D-Glucose 1-phosphate <=> CDP-glucose. CTP + D-Glucose 1-phosphate <=> Diphosphate + CDP-glucose (R00956, EC 2.7.7.33). Catalysed by glucose-1-phosphate cytidylyltransferase: Dhaf_4187.
UDP-N-acetyl-alpha-D-glucosamine => UDP-N-acetyl-2-amino-2-deoxy-D-glucuronate. UDP-N-acetyl-alpha-D-glucosamine + 2 NAD+ + H2O <=> UDP-N-acetyl-2-amino-2-deoxy-D-glucuronate + 2 NADH + 2 H+ (R00421, EC 1.1.1.136). Catalysed by UDP-N-acetyl-D-glucosamine dehydrogenase: Dhaf_4504.
UDP-N-acetyl-2-amino-2-deoxy-D-glucuronate => UDP-2-acetamido-2-deoxy-alpha-D-ribo-hex-3-uluronate. UDP-N-acetyl-2-amino-2-deoxy-D-glucuronate + NAD+ <=> UDP-2-acetamido-2-deoxy-alpha-D-ribo-hex-3-uluronate + NADH + H+ (R10140, EC 1.1.1.335). Catalysed by UDP-N-acetyl-2-amino-2-deoxyglucuronate dehydrogenase: Dhaf_4503.
UDP-N-acetyl-alpha-D-glucosamine <=> UDP-N-acetyl-D-mannosamine (R00420, EC 5.1.3.14). Catalysed by UDP-N-acetylglucosamine 2-epimerase (non-hydrolysing): Dhaf_4822.
D-Glucose 1-phosphate <=> UDP-glucose. UTP + D-Glucose 1-phosphate <=> Diphosphate + UDP-glucose (R00289, EC 2.7.7.9). Catalysed by UTP--glucose-1-phosphate uridylyltransferase: Dhaf_4514.
N-Acetyl-alpha-D-glucosamine 1-phosphate => UDP-N-acetyl-alpha-D-glucosamine. UTP + N-Acetyl-alpha-D-glucosamine 1-phosphate <=> Diphosphate + UDP-N-acetyl-alpha-D-glucosamine (R00416, EC 2.7.7.23). Catalysed by bifunctional UDP-N-acetylglucosamine pyrophosphorylase / glucosamine-1-phosphate N-acetyltransferase: Dhaf_0091.

This pathway is O-Antigen nucleotide sugar biosynthesis - Desulfitobacterium hafniense DCB-2.
KEGG pathway dhd00541
Class: Metabolism > Glycan biosynthesis and metabolism

## Modules complete in this genome
dTDP-L-Rha biosynthesis, Glc-1P => dTDP-L-Rha (M00793)
